# Protein biosynthesis > ribosome biogenesis > large ribosomal subunit (LSU) > LSU processome > pre-60S ribosomal subunit nuclear assembly > regulatory GTPase (NUG1/NSN1)

Organism: Physcomitrium patens
Source: MapMan bin assignment (MapMan store resource 542)

Genes assigned to this bin (2):
- pp3c16_1080v3.1
- pp3c12_9000v3.1

Identifier: 17.1.2.2.1.9
Parent bin: Protein biosynthesis > ribosome biogenesis > large ribosomal subunit (LSU) > LSU processome > pre-60S ribosomal subunit nuclear assembly
